Sphingolipid metabolism - Hungatella hathewayi
KEGG pathway hhj00600
Organism: Hungatella hathewayi (Prokaryotes > Bacteria > Clostridia > Hungatella)
Projected from a reference pathway through KEGG orthologs, so not all of it need apply to this organism.
Class: Metabolism > Lipid metabolism

Reactions:
- Digalactosylceramide => Galactosylceramide. Digalactosylceramide + H2O <=> Galactosylceramide + D-Galactose (R04019, EC 3.2.1.22). Catalysed by alpha-galactosidase: NQ487_21975; alpha-galactosidase: NQ487_01515, NQ487_02175.
- Sulfatide => Galactosylceramide. Sulfatide + H2O <=> Galactosylceramide + Sulfate (R04856, EC 3.1.6.1). Catalysed by arylsulfatase: NQ487_28975.
- Lactosylceramide => Glucosylceramide. Lactosylceramide + H2O <=> Glucosylceramide + D-Galactose (R03355, EC 3.2.1.23). Catalysed by beta-galactosidase: NQ487_30150, NQ487_04895.
- alpha-D-Galactosyl-(1->4)-beta-D-galactosyl-(1->4)-beta-D-glucosyl-(1<->1)-ceramide => Lactosylceramide. alpha-D-Galactosyl-(1->4)-beta-D-galactosyl-(1->4)-beta-D-glucosyl-(1<->1)-ceramide + H2O <=> D-Galactose + Lactosylceramide (R03618, EC 3.2.1.22). Catalysed by alpha-galactosidase: NQ487_21975; alpha-galactosidase: NQ487_01515, NQ487_02175.
